Pathway: Ribosome - Deinococcus puniceus
KEGG pathway dpu03010
Organism: Deinococcus puniceus (Prokaryotes > Bacteria > Deinococcota > Deinococcus)
Genes are placed on KEGG's reference pathway by orthology. The organism may not use every step.
Class: Genetic Information Processing > Translation

Genes:
SU48_10530: 30S ribosomal protein S1 [K02945]
SU48_05140: 30S ribosomal protein S2 [K02967]
SU48_11395: 30S ribosomal protein S3 [K02982]
SU48_11295: 30S ribosomal protein S4 [K02986]
SU48_11340: 30S ribosomal protein S5 [K02988]
SU48_02455: 30S ribosomal protein S6 [K02990]
SU48_11460: 30S ribosomal protein S7 [K02992]
SU48_11355: 30S ribosomal protein S8 [K02994]
SU48_03105: 30S ribosomal protein S9 [K02996]
SU48_11430: 30S ribosomal protein S10 [K02946]
SU48_11300: 30S ribosomal protein S11 [K02948]
SU48_11465: 30S ribosomal protein S12 [K02950]
SU48_11305: 30S ribosomal protein S13 [K02952]
rpsN (SU48_11360): 30S ribosomal protein S14 [K02954]
SU48_12470: 30S ribosomal protein S15 [K02956]
SU48_07950: 30S ribosomal protein S16 [K02959]
SU48_11380: 30S ribosomal protein S17 [K02961]
SU48_02445: 30S ribosomal protein S18 [K02963]
SU48_11405: 30S ribosomal protein S19 [K02965]
SU48_10200: 30S ribosomal protein S20 [K02968]
SU48_03530: 50S ribosomal protein L1 [K02863]
rplB (SU48_11410): 50S ribosomal protein L2 [K02886]
SU48_11425: 50S ribosomal protein L3 [K02906]
SU48_11420: 50S ribosomal protein L4 [K02926]
SU48_11365: 50S ribosomal protein L5 [K02931]
SU48_11350: 50S ribosomal protein L6 [K02933]
SU48_03540: 50S ribosomal protein L7/L12 [K02935]
SU48_02440: 50S ribosomal protein L9 [K02939]
SU48_03535: 50S ribosomal protein L10 [K02864]
SU48_03525: 50S ribosomal protein L11 [K02867]
SU48_03110: 50S ribosomal protein L13 [K02871]
SU48_11375: 50S ribosomal protein L14 [K02874]
SU48_11330: 50S ribosomal protein L15 [K02876]
SU48_11390: 50S ribosomal protein L16 [K02878]
SU48_11285: 50S ribosomal protein L17 [K02879]
SU48_11345: 50S ribosomal protein L18 [K02881]
SU48_11865: 50S ribosomal protein L19 [K02884]
SU48_03675: 50S ribosomal protein L20 [K02887]
SU48_02305: 50S ribosomal protein L21 [K02888]
SU48_11400: 50S ribosomal protein L22 [K02890]
SU48_11415: 50S ribosomal protein L23 [K02892]
SU48_11370: 50S ribosomal protein L24 [K02895]
SU48_02940: 50S ribosomal protein L25 [K02897]
SU48_02310: 50S ribosomal protein L27 [K02899]
SU48_00345: 50S ribosomal protein L28 [K02902]
SU48_11920: 50S ribosomal protein L28 [K02902]
SU48_11385: 50S ribosomal protein L29 [K02904]
SU48_11335: 50S ribosomal protein L30 [K02907]
SU48_03695: 50S ribosomal protein L31 [K02909]
SU48_00780: 50S ribosomal protein L32 [K02911]
SU48_03510: 50S ribosomal protein L33 [K02913]
SU48_03740: 50S ribosomal protein L34 [K02914]
SU48_03670: 50S ribosomal protein L35 [K02916]
SU48_00815: 16S ribosomal RNA [K01977]
SU48_02480: 16S ribosomal RNA [K01977]
SU48_12535: 16S ribosomal RNA [K01977]
SU48_00330: 23S ribosomal RNA [K01980]
SU48_13375: 23S ribosomal RNA [K01980]
SU48_11655: 23S ribosomal RNA [K01980]
SU48_00325: 5S ribosomal RNA [K01985]
SU48_11650: 5S ribosomal RNA [K01985]
SU48_13370: 5S ribosomal RNA [K01985]
